Streptomycin biosynthesis - Vibrio cholerae O1 O395
KEGG pathway vcr00521
Organism: Vibrio cholerae O1 O395 (Prokaryotes > Bacteria > other Gammaproteobacteria > Vibrio)
Projected from a reference pathway through KEGG orthologs, so not all of it need apply to this organism.
Class: Metabolism > Biosynthesis of other secondary metabolites

## Reactions
* D-Glucose 1-phosphate <=> D-Glucose 6-phosphate (R08639, EC 5.4.2.2). Catalysed by phosphoglucomutase: pgm (VC395_2210).
* 1D-myo-Inositol 3-phosphate => myo-Inositol. 1D-myo-Inositol 3-phosphate + H2O <=> myo-Inositol + Orthophosphate (R01187, EC 3.1.3.25). Catalysed by myo-inositol-1(or 4)-monophosphatase: VC395_0762.
